# Amino acid metabolism > biosynthesis > glutamate family > glutamate-derived amino acids > arginine > argininosuccinate lyase

Organism: Brachypodium distachyon
Source: MapMan bin assignment (PLAZA 5.0)

Genes assigned to this bin (1):
- LOC100828562 (argininosuccinate lyase, chloroplastic)

Identifier: 4.1.1.1.2.4
Parent bin: Amino acid metabolism > biosynthesis > glutamate family > glutamate-derived amino acids > arginine
